Fe-Mo cofactor biosynthesis in Thiocystis violascens DSM 198

Class: Cofactor biosynthesis. Proteins placed by automatic annotation (unreviewed entries).

Other members. Genes: Thivi_2127 (I3YAR0), Thivi_2739 (I3YCD9), Thivi_2740 (I3YCE0)
